Amino acid metabolism > amino acid racemization > PLP-dependent serine racemase
Spirodela polyrhiza, MapMan bin assignment (PLAZA 5.0)

Identifier: 4.3.1
Parent bin: Amino acid metabolism > amino acid racemization

Genes assigned to this bin (1):
- Spipo11G0053200
